Pathway: Starch and sucrose metabolism - Granulicatella elegans
KEGG pathway geg00500
Organism: Granulicatella elegans (Prokaryotes > Bacteria > Bacilli > Granulicatella)
The steps and any description are KEGG's general ones. This genome's genes are matched to them by orthology.
Class: Metabolism > Carbohydrate metabolism

[Glycogen biosynthesis, glucose-1P => glycogen/starch (module M00854, complete in this genome)]
1. D-Glucose 1-phosphate => UDP-glucose. UTP + D-Glucose 1-phosphate <=> Diphosphate + UDP-glucose (R00289, EC 2.7.7.9). Catalysed by UTP--glucose-1-phosphate uridylyltransferase: galU (LK443_04820).
2. UDP-glucose => Amylose. Reaction R00292. No gene is listed for this step.
3. From the substrate of step 1: D-Glucose 1-phosphate => ADP-glucose. ATP + D-Glucose 1-phosphate <=> Diphosphate + ADP-glucose (R00948, EC 2.7.7.27). Catalysed by glucose-1-phosphate adenylyltransferase: LK443_06790, glgD (LK443_06795).
4. ADP-glucose => Amylose. ADP-glucose + Amylose <=> ADP + Amylose (R02421, EC 2.4.1.21). Catalysed by starch synthase: glgA (LK443_06765).
5. Amylose <=> Starch (R02110, EC 2.4.1.18). Catalysed by 1,4-alpha-glucan branching enzyme: glgB (LK443_06785).

[Glycogen degradation, glycogen => glucose-6P (module M00855, complete in this genome)]
1. Starch => D-Glucose 1-phosphate. Starch + Orthophosphate <=> Amylose + D-Glucose 1-phosphate (R02111, EC 2.4.1.1). Catalysed by glycogen phosphorylase: glgP (LK443_01635), LK443_06770; 4-alpha-glucanotransferase: malQ (LK443_01640); pullulanase: LK443_01505.
2. D-Glucose 1-phosphate <=> D-Glucose 6-phosphate (R08639, EC 5.4.2.2). Catalysed by phosphoglucomutase: LK443_01475.

[Further reactions]
D-Glucose => D-Glucose 6-phosphate. ATP + D-Glucose <=> ADP + D-Glucose 6-phosphate (R00299, EC 2.7.1.2). Catalysed by glucokinase: LK443_06640.
D-Glucose 6-phosphate <=> D-Fructose 6-phosphate (R00771, EC 5.3.1.9). Catalysed by glucose-6-phosphate isomerase: LK443_06450.
alpha,alpha'-Trehalose 6-phosphate => D-Glucose + D-Glucose 6-phosphate. H2O + alpha,alpha'-Trehalose 6-phosphate <=> D-Glucose + D-Glucose 6-phosphate (R00837, EC 3.2.1.122). Catalysed by maltose-6'-phosphate glucosidase: LK443_03400.
alpha,alpha-Trehalose => alpha,alpha'-Trehalose 6-phosphate. alpha,alpha-Trehalose + Protein N(pi)-phospho-L-histidine <=> alpha,alpha'-Trehalose 6-phosphate + Protein histidine (R02780, EC 2.7.1.201). Catalysed by sugar PTS system EIIA component: LK443_00765.
Cellobiose => 6-Phospho-beta-D-glucosyl-(1,4)-D-glucose. Protein N(pi)-phospho-L-histidine + Cellobiose <=> Protein histidine + 6-Phospho-beta-D-glucosyl-(1,4)-D-glucose (R11172, EC 2.7.1.205). Catalysed by cellobiose PTS system EIIA component: LK443_01085, LK443_02530, LK443_04065, LK443_04655, LK443_09250; cellobiose PTS system EIIB component: LK443_01080, LK443_02525, LK443_04075, LK443_04650, LK443_09255; cellobiose PTS system EIIC component: LK443_01075, LK443_02520, LK443_04080, LK443_09260.
6-Phospho-beta-D-glucosyl-(1,4)-D-glucose => D-Glucose 6-phosphate + D-Glucose. 6-Phospho-beta-D-glucosyl-(1,4)-D-glucose + H2O <=> D-Glucose + D-Glucose 6-phosphate (R00839, EC 3.2.1.86). Catalysed by 6-phospho-beta-glucosidase: LK443_04090.
Maltose => D-Glucose. Maltose + H2O <=> 2 D-Glucose (R00028, EC 3.2.1.20). Catalysed by alpha-glucosidase: LK443_03970.
Maltose => Maltose 6'-phosphate. Protein N(pi)-phospho-L-histidine + Maltose <=> Protein histidine + Maltose 6'-phosphate (R04111, EC 2.7.1.208). Catalysed by sugar PTS system EIIA component: LK443_00765; maltose PTS system EIICB or EIICBA component: LK443_09235.
Maltose 6'-phosphate => D-Glucose + D-Glucose 6-phosphate. H2O + Maltose 6'-phosphate <=> D-Glucose + D-Glucose 6-phosphate (R00838, EC 3.2.1.122). Catalysed by maltose-6'-phosphate glucosidase: LK443_03400.
Maltose 6'-phosphate => Maltose. Maltose 6'-phosphate + H2O <=> Maltose + Orthophosphate (R10486, EC 3.1.3.90). Catalysed by maltose 6'-phosphate phosphatase: LK443_09230.
Maltose => D-Glucose + Amylose. Amylose + n D-Glucose <=> n Maltose (R05196, EC 2.4.1.25). Catalysed by 4-alpha-glucanotransferase: malQ.
Sucrose => D-Glucose + D-Fructose. Sucrose + H2O <=> D-Fructose + D-Glucose (R00801, EC 3.2.1.20, 3.2.1.26). Catalysed by alpha-glucosidase: LK443_03970; beta-fructofuranosidase: LK443_05355.
D-Fructose => D-Fructose 6-phosphate. ATP + D-Fructose <=> ADP + D-Fructose 6-phosphate (R00760, EC 2.7.1.4). Catalysed by fructokinase: LK443_00485.
Sucrose <=> D-Fructose + D-Glucose 1-phosphate. Sucrose + Orthophosphate <=> D-Fructose + D-Glucose 1-phosphate (R00803, EC 2.4.1.7). Catalysed by sucrose phosphorylase: gtfA (LK443_07215).
Sucrose => Sucrose 6-phosphate. Sucrose + Protein N(pi)-phospho-L-histidine <=> Sucrose 6-phosphate + Protein histidine (R00811, EC 2.7.1.211). Catalysed by sucrose PTS system EIIBCA or EIIBC component: LK443_05350.
Sucrose 6-phosphate => D-Fructose + D-Glucose 6-phosphate. Sucrose 6-phosphate + H2O <=> D-Fructose + D-Glucose 6-phosphate (R03921, EC 3.2.1.26). Catalysed by beta-fructofuranosidase: LK443_05355.

[Modules complete in this genome]
Glycogen degradation, glycogen => glucose-6P (M00855)
Glycogen biosynthesis, glucose-1P => glycogen/starch (M00854)
